A KEGG organism pathway
Organism: Shigella boydii CDC 3083-94 (serotype 18) (Prokaryotes > Bacteria > Enterobacteria > Shigella)
Derived from the reference map by orthology, which does not show that the pathway is active here.

[Genes]
SbBS512_E1295: phage minor tail protein U [K26968]
SbBS512_E1463: phage minor tail protein U [K26968]
SbBS512_E0888: phage minor tail protein U [K26968]
SbBS512_E0887: major tail protein V [K26969]
SbBS512_E1464: major tail protein V [K26969]
SbBS512_E1296: major tail protein V [K26969]
SbBS512_E1465: phage minor tail protein G [K26970]
SbBS512_E1297: phage minor tail protein G [K26970]
SbBS512_E0886: minor tail protein [K26970]
SbBS512_E1466: phage tail assembly protein T [K26971]
SbBS512_E1298: phage tail assembly protein T [K26971]
SbBS512_E1467: tail length tape measure protein [K26972]
SbBS512_E0885: minor tail protein H [K26972]
SbBS512_E0884: phage minor tail protein [K26973]
SbBS512_E1090: phage minor tail protein L [K26974]
SbBS512_E1469: phage minor tail protein L [K26974]
SbBS512_E0883: phage minor tail protein L [K26974]
SbBS512_E1091: tail assembly protein [K26975]
SbBS512_E1470: tail assembly protein [K26975]
SbBS512_E0881: bacteriophage lambda tail assembly protein I [K26976]
SbBS512_E1479: tail fiber assembly protein [K26980]

The pathway described above: Virion - Bacteriophage lambda - Shigella boydii CDC 3083-94 (serotype 18)
KEGG pathway sbc03258
Class: Genetic Information Processing > Information processing in viruses
